Organism: Olea europaea
Source: MapMan bin assignment (PLAZA 5.0)

Genes assigned to this bin (1):
- Oeu033755.1

MapMan bin: Cell cycle organisation > mitosis and meiosis > metaphase to anaphase transition > Anaphase-Promoting Complex/Cyclosome (APC/C)-dependent ubiquitination > regulatory protein (OSD1/UVI4)
Identifier: 13.3.3.1.5
Parent bin: Cell cycle organisation > mitosis and meiosis > metaphase to anaphase transition > Anaphase-Promoting Complex/Cyclosome (APC/C)-dependent ubiquitination
